MapMan bin: Cell cycle organisation > cytokinesis > cell-plate formation > cell plate maturation factor (AIR9)
Species: Digitaria exilis
Database: MapMan bin assignment (PLAZA 5.0)
Identifier: 13.4.2.5
Parent bin: Cell cycle organisation > cytokinesis > cell-plate formation

Genes assigned to this bin (2):
- Dexi2A01G0002900
- Dexi2B01G0002760
